Organism: Aegilops tauschii
Source: MapMan bin assignment (PLAZA 5.0)

SPC endoplasmic signal peptidase complex (9):
AET5Gv21055600, AET2Gv20713900, AET3Gv20796700, AET3Gv20191700, AET5Gv20829900, AET6Gv20822500, AET6Gv20817000, AET3Gv20077000, AET1Gv20583300

Site-1 protease (1):
AET7Gv20316900

Site-2 protease (2):
AET0Gv20017300, AET3Gv20579000

Signal peptidase (9):
AET3Gv20936500, AET3Gv21137300, AET4Gv20017800, AET6Gv20123700, AET6Gv20980800, AET7Gv20006800, AET7Gv20007300, AET7Gv20677700, AET7Gv21361400

Gamma secretase complex (5):
AET3Gv20426800, AET3Gv21171100, AET3Gv21182100, AET4Gv20158900, AET6Gv20746200

MapMan bin: Protein modification > targeting peptide maturation > endomembrane system
Identifier: 18.11.1
Parent bin: Protein modification > targeting peptide maturation
Child terms with annotated genes: Protein modification > targeting peptide maturation > endomembrane system > SPC endoplasmic signal peptidase complex (9); Protein modification > targeting peptide maturation > endomembrane system > site-1 protease (S1P) (1); Protein modification > targeting peptide maturation > endomembrane system > site-2 protease (S2P) (2); Protein modification > targeting peptide maturation > endomembrane system > signal peptidase (SPP) (9); Protein modification > targeting peptide maturation > endomembrane system > gamma secretase complex (5)
